Aminoacyl-tRNA biosynthesis - Pleomorphomonas sp. SM30
KEGG pathway pleo00970
Organism: Pleomorphomonas sp. SM30 (Prokaryotes > Bacteria > Alphaproteobacteria > Pleomorphomonas)
Derived from the reference map by orthology, which does not show that the pathway is active here.
Class: Genetic Information Processing > Translation

Reactions
L-Tyrosine => L-Tyrosyl-tRNA(Tyr). ATP + L-Tyrosine + tRNA(Tyr) <=> AMP + Diphosphate + L-Tyrosyl-tRNA(Tyr) (R02918, EC 6.1.1.1). Catalysed by tyrosyl-tRNA synthetase: tyrS (OHA_1_00965).
L-Alanine => L-Alanyl-tRNA. ATP + L-Alanine + tRNA(Ala) <=> AMP + Diphosphate + L-Alanyl-tRNA (R03038, EC 6.1.1.7). Catalysed by alanyl-tRNA synthetase: alaS_1 (OHA_1_00010).
L-Arginine => L-Arginyl-tRNA(Arg). ATP + L-Arginine + tRNA(Arg) <=> AMP + Diphosphate + L-Arginyl-tRNA(Arg) (R03646, EC 6.1.1.19). Catalysed by arginyl-tRNA synthetase: argS (OHA_1_00613).
L-Asparaginyl-tRNA(Asn) => L-Aspartyl-tRNA(Asn). L-Asparaginyl-tRNA(Asn) + L-Glutamate + Orthophosphate + ADP <=> L-Aspartyl-tRNA(Asn) + L-Glutamine + ATP + H2O (R04212, EC 6.3.5.6). Catalysed by aspartyl-tRNA(Asn)/glutamyl-tRNA(Gln) amidotransferase subunit A: mdlY (OHA_1_00692), gatA_1 (OHA_1_00977), aam_1 (OHA_1_01931), gatA_3 (OHA_1_02841); aspartyl-tRNA(Asn)/glutamyl-tRNA(Gln) amidotransferase subunit B: gatB (OHA_1_01197); aspartyl-tRNA(Asn)/glutamyl-tRNA(Gln) amidotransferase subunit C: gatC (OHA_1_00978).
L-Cysteine => L-Cysteinyl-tRNA(Cys). ATP + L-Cysteine + tRNA(Cys) <=> AMP + Diphosphate + L-Cysteinyl-tRNA(Cys) (R03650, EC 6.1.1.16). Catalysed by cysteinyl-tRNA synthetase: cysS (OHA_1_00373).
Glutaminyl-tRNA => L-Glutamyl-tRNA(Gln). Glutaminyl-tRNA + L-Glutamate + Orthophosphate + ADP <=> L-Glutamyl-tRNA(Gln) + L-Glutamine + ATP + H2O (R03905, EC 6.3.5.7). Catalysed by aspartyl-tRNA(Asn)/glutamyl-tRNA(Gln) amidotransferase subunit A: mdlY, gatA_1, aam_1, gatA_3; aspartyl-tRNA(Asn)/glutamyl-tRNA(Gln) amidotransferase subunit B: gatB; aspartyl-tRNA(Asn)/glutamyl-tRNA(Gln) amidotransferase subunit C: gatC.
Glycine => Glycyl-tRNA(Gly). ATP + Glycine + tRNA(Gly) <=> AMP + Diphosphate + Glycyl-tRNA(Gly) (R03654, EC 6.1.1.14). Catalysed by glycyl-tRNA synthetase alpha chain: glyQ (OHA_1_00505); glycyl-tRNA synthetase beta chain: glyS (OHA_1_01001).
L-Histidine => L-Histidyl-tRNA(His). ATP + L-Histidine + tRNA(His) <=> AMP + Diphosphate + L-Histidyl-tRNA(His) (R03655, EC 6.1.1.21). Catalysed by histidyl-tRNA synthetase: hisS (OHA_1_01895).
L-Isoleucine => L-Isoleucyl-tRNA(Ile). ATP + L-Isoleucine + tRNA(Ile) <=> AMP + Diphosphate + L-Isoleucyl-tRNA(Ile) (R03656, EC 6.1.1.5). Catalysed by isoleucyl-tRNA synthetase: ileS (OHA_1_01879).
L-Leucine => L-Leucyl-tRNA. ATP + L-Leucine + tRNA(Leu) <=> AMP + Diphosphate + L-Leucyl-tRNA (R03657, EC 6.1.1.4). Catalysed by leucyl-tRNA synthetase: leuS (OHA_1_03009).
L-Lysine => L-Lysyl-tRNA. ATP + L-Lysine + tRNA(Lys) <=> AMP + Diphosphate + L-Lysyl-tRNA (R03658, EC 6.1.1.6). Catalysed by lysyl-tRNA synthetase, class II: lysS (OHA_1_03207).
L-Methionine => L-Methionyl-tRNA. ATP + L-Methionine + tRNA(Met) <=> AMP + Diphosphate + L-Methionyl-tRNA (R03659, EC 6.1.1.10). Catalysed by methionyl-tRNA synthetase: metG_1 (OHA_1_00506).
L-Methionyl-tRNA + 10-Formyltetrahydrofolate <=> Tetrahydrofolate + N-Formylmethionyl-tRNA (R03940, EC 2.1.2.9). Catalysed by methionyl-tRNA formyltransferase: fmt (OHA_1_02310).
L-Phenylalanine => L-Phenylalanyl-tRNA(Phe). ATP + L-Phenylalanine + tRNA(Phe) <=> AMP + Diphosphate + L-Phenylalanyl-tRNA(Phe) (R03660, EC 6.1.1.20). Catalysed by phenylalanyl-tRNA synthetase alpha chain: pheS (OHA_1_03602); phenylalanyl-tRNA synthetase beta chain: pheT (OHA_1_03604).
L-Proline => L-Prolyl-tRNA(Pro). ATP + L-Proline + tRNA(Pro) <=> AMP + Diphosphate + L-Prolyl-tRNA(Pro) (R03661, EC 6.1.1.15). Catalysed by prolyl-tRNA synthetase: proS (OHA_1_00887).
L-Serine => L-Seryl-tRNA(Ser). ATP + L-Serine + tRNA(Ser) <=> AMP + Diphosphate + L-Seryl-tRNA(Ser) (R03662, EC 6.1.1.11). Catalysed by seryl-tRNA synthetase: serS (OHA_1_00623).
L-Threonine => L-Threonyl-tRNA(Thr). ATP + L-Threonine + tRNA(Thr) <=> AMP + Diphosphate + L-Threonyl-tRNA(Thr) (R03663, EC 6.1.1.3). Catalysed by threonyl-tRNA synthetase: thrS (OHA_1_00849).
L-Tryptophan => L-Tryptophanyl-tRNA(Trp). ATP + L-Tryptophan + tRNA(Trp) <=> AMP + Diphosphate + L-Tryptophanyl-tRNA(Trp) (R03664, EC 6.1.1.2). Catalysed by tryptophanyl-tRNA synthetase: trpS (OHA_1_02493).
L-Valine => L-Valyl-tRNA(Val). ATP + L-Valine + tRNA(Val) <=> AMP + Diphosphate + L-Valyl-tRNA(Val) (R03665, EC 6.1.1.9). Catalysed by valyl-tRNA synthetase: valS (OHA_1_00707).
L-Aspartate => L-Aspartyl-tRNA(Asp). tRNA(Asp) + L-Aspartate + ATP <=> L-Aspartyl-tRNA(Asp) + Diphosphate + AMP (R05577, EC 6.1.1.12). Catalysed by aspartyl-tRNA synthetase: aspS (OHA_1_00217).
L-Glutamate => L-Glutamyl-tRNA(Glu). tRNA(Glu) + L-Glutamate + ATP <=> L-Glutamyl-tRNA(Glu) + Diphosphate + AMP (R05578, EC 6.1.1.17). Catalysed by glutamyl-tRNA synthetase: gltX_2 (OHA_1_03208).
L-Serine => L-Seryl-tRNA(Sec). ATP + L-Serine + tRNA(Sec) <=> AMP + Diphosphate + L-Seryl-tRNA(Sec) (R08218, EC 6.1.1.11). Catalysed by seryl-tRNA synthetase: serS.

Other genes on the map
OHA_1_02030: tRNA-Ala [K14218]
OHA_1_02968: tRNA-Ala [K14218]
OHA_1_02642: tRNA-Ala [K14218]
OHA_1_02534: tRNA-Ala [K14218]
OHA_1_03470: tRNA-Ala [K14218]
OHA_1_01584: tRNA-Arg [K14219]
OHA_1_02561: tRNA-Arg [K14219]
OHA_1_01147: tRNA-Arg [K14219]
OHA_1_03317: tRNA-Arg [K14219]
OHA_1_00556: tRNA-Asn [K14220]
OHA_1_00394: tRNA-Asp [K14221]
OHA_1_00943: tRNA-Cys [K14222]
OHA_1_00334: tRNA-Gln [K14223]
OHA_1_01739: tRNA-Gln [K14223]
OHA_1_03733: tRNA-Glu [K14224]
OHA_1_00863: tRNA-Glu [K14224]
OHA_1_01215: tRNA-Gly [K14225]
OHA_1_03065: tRNA-Gly [K14225]
OHA_1_02358: tRNA-Gly [K14225]
OHA_1_03957: tRNA-His [K14226]
OHA_1_02031: tRNA-Ile [K14227]
OHA_1_02535: tRNA-Ile [K14227]
OHA_1_03469: tRNA-Ile [K14227]
OHA_1_00325: tRNA-Leu [K14228]
OHA_1_00490: tRNA-Leu [K14228]
OHA_1_02769: tRNA-Leu [K14228]
OHA_1_03312: tRNA-Ser [K14228]
OHA_1_00060: tRNA-Leu [K14228]
OHA_1_00875: tRNA-Lys [K14229]
OHA_1_04230: tRNA-Lys [K14229]
OHA_1_03565: tRNA-Met [K14230]
OHA_1_02160: tRNA-Met [K14230]
OHA_1_02118: tRNA-Met [K14230]
OHA_1_03852: tRNA-Phe [K14231]
OHA_1_01102: tRNA-Pro [K14232]
OHA_1_01740: tRNA-Pro [K14232]
OHA_1_01145: tRNA-Pro [K14232]
OHA_1_03182: tRNA-Ser [K14233]
OHA_1_02898: tRNA-Ser [K14233]
OHA_1_00826: tRNA-Ser [K14233]
OHA_1_01198: tRNA-Ser [K14233]
OHA_1_01218: tRNA-Thr [K14234]
OHA_1_03076: tRNA-Thr [K14234]
OHA_1_03837: tRNA-Thr [K14234]
OHA_1_01296: tRNA-Trp [K14235]
OHA_1_01216: tRNA-Tyr [K14236]
OHA_1_03523: tRNA-Val [K14237]
OHA_1_00332: tRNA-Val [K14237]
OHA_1_01402: tRNA-Val [K14237]
